Organism: Sus scrofa

Inferred computationally, by protein orthology, from the curated human pathway; names of forms and residue numbers follow that pathway's proteins.

Steps in order:

Step 1. Cleavage of the signal peptide of Preproghrelin
Preproghrelin and prepro-des-Gln14-ghrelin -> Proghrelin and Pro-des-Gln14-ghrelin
Location: endoplasmic reticulum lumen
Catalyst: Signal Peptidase [endoplasmic reticulum membrane], serine-type endopeptidase activity (EC 3.4.21.-)
Where:
  Preproghrelin and prepro-des-Gln14-ghrelin = any of Homologues of Prepro-des-Gln14-ghrelin, Homologues of GHRL-1
  Homologues of Prepro-des-Gln14-ghrelin = any of GHRL(1-116)
  Homologues of GHRL-1 = any of GHRL-1
  Proghrelin and Pro-des-Gln14-ghrelin = any of Homologues of Pro-des-Gln14-ghrelin, Homologues of GHRL-1(24-117)
  Homologues of Pro-des-Gln14-ghrelin = any of GHRL(24-116)
  Homologues of GHRL-1(24-117) = any of GHRL(24-117)
  Signal Peptidase = complex of Ghost homologue of SEC11C, SPCS3, SPCS2, SEC11A, SPCS1
PMID: 19280057, 18396350
Followed by: step 3, step 2

Step 2. Ghrelin O-acyltransferase decanoylates Proghrelin
Homologues of GHRL-1(24-117) + DECA -> Homologues of DecS-GHRL-1(24-117)
Location: endoplasmic reticulum lumen
Catalyst: MBOAT4 [endoplasmic reticulum membrane], obsolete O-acyltransferase activity (EC 2.3.1)
Where:
  DECA = decanoate
  Homologues of DecS-GHRL-1(24-117) = any of DecS-GHRL-1(24-117)
  DecS-GHRL-1(24-117): with O-decanoyl-L-serine at 26
PMID: 19280057, 18396350, 19628676, 12414809, 18443287
Followed by: step 4

Step 3. Ghrelin O-acyltransferase octanoylates Proghrelin
Homologues of GHRL-1(24-117) + octanoic acid -> Homologues of O-octanoyl-L-serine-GHRL-1(24-117)
Location: endoplasmic reticulum lumen
Catalyst: MBOAT4 [endoplasmic reticulum membrane], obsolete O-acyltransferase activity (EC 2.3.1)
Where:
  Homologues of O-octanoyl-L-serine-GHRL-1(24-117) = any of O-octanoyl-L-serine-GHRL-1(24-117)
  O-octanoyl-L-serine-GHRL-1(24-117): with O-octanoyl-L-serine at 26
PMID: 19280057, 18396350, 19628676, 12414809, 18443287
Followed by: step 4

Step 4. PCSK1 hydrolyzes acyl Proghrelin to acyl Ghrelin
Acyl Proghrelin -> Homologues of GHRL-1(52-117) + Acyl Ghrelin
Location: secretory granule lumen
Catalyst: PC1:calcium cofactor, serine-type endopeptidase activity (EC 3.4.21.-)
Where:
  Acyl Proghrelin = any of Homologues of DecS-GHRL-1(24-117), Homologues of O-octanoyl-L-serine-GHRL-1(24-117)
  Homologues of GHRL-1(52-117) = any of GHRL(52-117)
  Acyl Ghrelin = any of Homologues of DecS-GHRL-1(24-50), Homologues of DecS-GHRL-1(24-51), Homologues of O-octanoyl-L-serine-GHRL-1(24-50), Homologues of O-octanoyl-L-serine-GHRL-1(24-51)
  Homologues of DecS-GHRL-1(24-50) = any of DecS-GHRL-1(24-50)
  DecS-GHRL-1(24-50): with O-decanoyl-L-serine at 26
  Homologues of DecS-GHRL-1(24-51) = any of DecS-GHRL-1(24-51)
  DecS-GHRL-1(24-51): with O-decanoyl-L-serine at 26
  Homologues of O-octanoyl-L-serine-GHRL-1(24-50) = any of O-octanoyl-L-serine-GHRL-1(24-50)
  O-octanoyl-L-serine-GHRL-1(24-50): with O-octanoyl-L-serine at 26
  Homologues of O-octanoyl-L-serine-GHRL-1(24-51) = any of O-octanoyl-L-serine-GHRL-1(24-51)
  O-octanoyl-L-serine-GHRL-1(24-51): with O-octanoyl-L-serine at 26
  PC1:calcium cofactor = complex of Ca2+, PCSK1
PMID: 19280057, 18396350, 19628676
Followed by: step 5

Step 5. Acyl Ghrelin and C-Ghrelin are secreted
Homologues of GHRL-1(52-117) [secretory granule lumen] + Acyl Ghrelin [secretory granule lumen] -> Homologues of GHRL-1(52-117) [extracellular region] + Acyl Ghrelin [extracellular region]
Inhibitors (-): Insulin [extracellular region] | FAs [extracellular region] | Homologues of GH1 [extracellular region] | GCG(53-81) [extracellular region] | Glc [extracellular region]
Where:
  Insulin = complex of 2xHC-INS(25-54), 4xHC-INS(90-110)
  2xHC-INS(25-54): with L-cystine (cross-link) at 31, L-cystine (cross-link) at 43
  4xHC-INS(90-110): with L-cystine (cross-link) at 95, L-cystine (cross-link) at 109, L-cystine (cross-link) at 96
  FAs = fatty acid
  Homologues of GH1 = any of GH1
  Glc = D-glucopyranose
PMID: 12553549, 19280057, 18396350, 11600536, 11756331, 11089560, 17595255, 15126574, 14599721, 12354137
Followed by: step 6

Step 6. Platelet-activating factor acetylhydrolase (PLA2G7) hydrolyzes acyl Ghrelin
Acyl Ghrelin -> Des-acyl Ghrelin
Location: extracellular region
Catalyst: PLA2G7, hydrolase activity, acting on ester bonds (EC 3.1)
Where:
  Des-acyl Ghrelin = any of Homologues of GHRL-1(24-50), Homologues of GHRL-1(24-51)
  Homologues of GHRL-1(24-50) = any of GHRL(24-50)
  Homologues of GHRL-1(24-51) = any of GHRL(24-51)
PMID: 19280057, 18396350, 17289852

Participating genes (11): GCG, GH1, GHRL, INS, MBOAT4, PCSK1, PLA2G7, SEC11A, SPCS1, SPCS2, SPCS3

Name of the pathway: Synthesis, secretion, and deacylation of Ghrelin
Reactome R-SSC-422085; GO: peptide hormone processing (GO:0016486)

Part of: Peptide hormone metabolism

PMID: 19280057, 18396350